Glycerophospholipid metabolism in Culturomica massiliensis DSM 103121
Subsystem of AGORA2 Culturomica massiliensis DSM 103121, a genome-scale metabolic model of Culturomica massiliensis DSM 103121, version 2.01. It holds 71 reactions and 13 genes.

reaction | equation | compartment | EC | gene rule | PMID
ACOAAGPAT140: myristoyl-1-acylglycerol-3-phosphate O-acyltransferase | 1-tetradecanoyl-sn-glycerol 3-phosphate + Tetradecanoyl-CoA (n-C14:0CoA) → CoA + 1,2-ditetradecanoyl-sn-glycerol 3-phosphate | cytosol | 2.3.1.51 | BN8908_RS11805 | -
DASYN140: CDP-diacylglycerol synthetase (n-C14:0) | CTP + H+ + 1,2-ditetradecanoyl-sn-glycerol 3-phosphate → CDP-1,2-ditetradecanoylglycerol + Diphosphate | cytosol | 2.7.7.41 | BN8908_RS03880 | -
PSSA140: Phosphatidylserine syntase (n-C14:0) | CDP-1,2-ditetradecanoylglycerol + L-serine → CMP + H+ + phosphatidylserine (ditetradecanoyl, n-C14:0) | cytosol | 2.7.8.8 | BN8908_RS12425 | -
PSD140: Phosphatidylserine decarboxylase (n-C14:0) | H+ + phosphatidylserine (ditetradecanoyl, n-C14:0) → CO2 + phosphatidylethanolamine (ditetradecanoyl, n-C14:0) | cytosol | 4.1.1.65 | BN8908_RS03875 | -
ACOAAGPAT180: stearoyl-1-acylglycerol-3-phosphate O-acyltransferase | 1-octadecanoyl-sn-glycerol 3-phosphate + Stearoyl-CoA (n-C18:0CoA) → CoA + 1,2-dioctadecanoyl-sn-glycerol 3-phosphate | cytosol | 2.3.1.51 | BN8908_RS11805 | -
CLPNH180: cardiolipin hydrolase periplasm n C18 0 | H+ + 1,2-dioctadecanoyl-sn-glycerol 3-phosphate + Phosphatidylglycerol (dioctadecanoyl, n-C18:0) → cardiolipin (tetraoctadecanoyl, n-C18:0) + H2O | cytosol | - | - | -
DASYN180: CDP-diacylglycerol synthetase (n-C18:0) | CTP + H+ + 1,2-dioctadecanoyl-sn-glycerol 3-phosphate → CDP-1,2-dioctadecanoylglycerol + Diphosphate | cytosol | 2.7.7.41 | BN8908_RS03880 | -
PGSA180: Phosphatidylglycerol synthase (n-C18:0) | CDP-1,2-dioctadecanoylglycerol + Glycerol 3-phosphate → CMP + H+ + Phosphatidylglycerophosphate (dioctadecanoyl, n-C18:0) | cytosol | 2.7.8.5 | - | -
PGPP180: phosphatidylglycerol phosphate phosphatase (n-C18:0) | H2O + Phosphatidylglycerophosphate (dioctadecanoyl, n-C18:0) → Phosphatidylglycerol (dioctadecanoyl, n-C18:0) + phosphate | cytosol | 3.1.3.27 | - | -
PSSA180: Phosphatidylserine syntase (n-C18:0) | CDP-1,2-dioctadecanoylglycerol + L-serine → CMP + H+ + phosphatidylserine (dioctadecanoyl, n-C18:0) | cytosol | 2.7.8.8 | BN8908_RS12425 | -
PSD180: Phosphatidylserine decarboxylase (n-C18:0) | H+ + phosphatidylserine (dioctadecanoyl, n-C18:0) → CO2 + phosphatidylethanolamine (dioctadecanoyl, n-C18:0) | cytosol | 4.1.1.65 | BN8908_RS03875 | -
PLIPA1A180: Phospholipase A1 (phosphatidate, n-C18:0) | H2O + 1,2-dioctadecanoyl-sn-glycerol 3-phosphate → 2-octadecanoyl-sn-glycerol 3-phosphate + octadecanoate (n-C18:0) | cytosol | 3.1.1.32 | BN8908_RS08275 | -
ACOAAGPATAI15: anteisopentadecanoyl-1-acylglycerol-3-phosphate O-acyltransferase | 1-anteisopentadecanoyl-sn-glycerol 3-phosphate (12-methyl-tetradecanoyl, anteiso-C15) + fa4coa,Anteiso-C15:0 CoA Anteisopentadecanoyl-CoA → CoA + H+ + 1,2-dianteisopentadecanoyl-sn-glycerol 3-phosphate (12-methyl-tetradecanoyl, anteiso-C15) | cytosol | 2.3.1.51 | BN8908_RS11805 | -
DASYNAI15: anteisopentadecanoyl-phosphatidate cytidylyltransferase | CTP + H+ + 1,2-dianteisopentadecanoyl-sn-glycerol 3-phosphate (12-methyl-tetradecanoyl, anteiso-C15) → CDP-1,2-dianteisopentadecanoylglycerol (12-methyl-tetradecanoyl, anteiso-C15) + Diphosphate | cytosol | 2.7.7.41 | BN8908_RS03880 | -
PSSAAI15: anteisopentadecanoyl-CDPdiacylglycerol-serine O-phosphatidyltransferase | CDP-1,2-dianteisopentadecanoylglycerol (12-methyl-tetradecanoyl, anteiso-C15) + L-serine → CMP + H+ + Phosphatidylserine (12-methyl-tetradecanoyl, anteiso-C15) | cytosol | 2.7.8.8 | BN8908_RS12425 | -
PSDAI15: anteisopentadecanoyl-phosphatidylserine decarboxylase | H+ + Phosphatidylserine (12-methyl-tetradecanoyl, anteiso-C15) → CO2 + Phosphatidylethanolamine (12-methyl-tetradecanoyl, anteiso-C15) | cytosol | 4.1.1.65 | BN8908_RS03875 | -
ACOAAGPATAI17: anteisoheptadecanoyl-1-acylglycerol-3-phosphate O-acyltransferase | 1-anteisoheptadecanoyl-sn-glycerol 3-phosphate (14-methyl-hexadecanoyl, anteiso-C17) + fa12coa,Anteiso-C17:0 CoA Anteisoheptadecanoyl-CoA → CoA + 1,2-dianteisoheptadecanoyl-sn-glycerol 3-phosphate (14-methyl-hexadecanoyl, anteiso-C17) | cytosol | 2.3.1.51 | BN8908_RS11805 | -
DASYNAI17: anteisoheptadecanoyl-phosphatidate cytidylyltransferase | CTP + H+ + 1,2-dianteisoheptadecanoyl-sn-glycerol 3-phosphate (14-methyl-hexadecanoyl, anteiso-C17) → CDP-1,2-dianteisoheptadecanoylglycerol (14-methyl-hexadecanoyl, anteiso-C17) + Diphosphate | cytosol | 2.7.7.41 | BN8908_RS03880 | -
PSSAAI17: anteisoheptadecanoyl-CDPdiacylglycerol-serine O-phosphatidyltransferase | CDP-1,2-dianteisoheptadecanoylglycerol (14-methyl-hexadecanoyl, anteiso-C17) + L-serine → CMP + H+ + Phosphatidylserine (14-methyl-hexadecanoyl, anteiso-C17) | cytosol | 2.7.8.8 | BN8908_RS12425 | -
PSDAI17: anteisoheptadecanoyl-phosphatidylserine decarboxylase | H+ + Phosphatidylserine (14-methyl-hexadecanoyl, anteiso-C17) → CO2 + Phosphatidylethanolamine (14-methyl-hexadecanoyl, anteiso-C17) | cytosol | 4.1.1.65 | BN8908_RS03875 | -
ACOAAGPATI14: isotetradecanoyl-1-acylglycerol-3-phosphate O-acyltransferase | 1-isotetradecanoyl-sn-glycerol 3-phosphate (12-methyl-tridecanoyl, iso-C14) + fa1coa,Iso-C14:0 CoA Isotetradecanoyl-CoA → CoA + H+ + 1,2-diisotetradecanoyl-sn-glycerol 3-phosphate (12-methyl-tridecanoyl, iso-C14) | cytosol | 2.3.1.51 | BN8908_RS11805 | -
DASYNI14: isotetradecanoyl-phosphatidate cytidylyltransferase | CTP + H+ + 1,2-diisotetradecanoyl-sn-glycerol 3-phosphate (12-methyl-tridecanoyl, iso-C14) → CDP-1,2-diisotetradecanoylglycerol (12-methyl-tridecanoyl, iso-C14) + Diphosphate | cytosol | 2.7.7.41 | BN8908_RS03880 | -
PSSAI14: isotetradecanoyl-CDPdiacylglycerol-serine O-phosphatidyltransferase | CDP-1,2-diisotetradecanoylglycerol (12-methyl-tridecanoyl, iso-C14) + L-serine → CMP + H+ + Phosphatidylserine (12-methyl-tridecanoyl, iso-C14) | cytosol | 2.7.8.8 | BN8908_RS12425 | -
PSDI14: isotetradecanoyl-phosphatidylserine decarboxylase | H+ + Phosphatidylserine (12-methyl-tridecanoyl, iso-C14) → CO2 + Phosphatidylethanolamine (12-methyl-tridecanoyl, iso-C14) | cytosol | 4.1.1.65 | BN8908_RS03875 | -
ACOAAGPATI15: isopentadecanoyl-1-acylglycerol-3-phosphate O-acyltransferase | 1-isopentadecanoyl-sn-glycerol 3-phosphate (13-methyl-tetradecanoyl, iso-C15) + fa3coa,Iso-C15:0 CoA Isopentadecanoyl-CoA → CoA + H+ + 1,2-diisopentadecanoyl-sn-glycerol 3-phosphate (13-methyl-tetradecanoyl, iso-C15) | cytosol | 2.3.1.51 | BN8908_RS11805 | -
DASYNI15: isopentadecanoyl-phosphatidate cytidylyltransferase | CTP + H+ + 1,2-diisopentadecanoyl-sn-glycerol 3-phosphate (13-methyl-tetradecanoyl, iso-C15) → CDP-1,2-diisopentadecanoylglycerol (13-methyl-tetradecanoyl, iso-C15) + Diphosphate | cytosol | 2.7.7.41 | BN8908_RS03880 | -
PSSAI15: isopentadecanoyl-CDPdiacylglycerol-serine O-phosphatidyltransferase | CDP-1,2-diisopentadecanoylglycerol (13-methyl-tetradecanoyl, iso-C15) + L-serine → CMP + H+ + Phosphatidylserine (13-methyl-tetradecanoyl, iso-C15) | cytosol | 2.7.8.8 | BN8908_RS12425 | -
PSDI15: isopentadecanoyl-phosphatidylserine decarboxylase | H+ + Phosphatidylserine (13-methyl-tetradecanoyl, iso-C15) → CO2 + Phosphatidylethanolamine (13-methyl-tetradecanoyl, iso-C15) | cytosol | 4.1.1.65 | BN8908_RS03875 | -
ACOAAGPATI16: isohexadecanoyl-1-acylglycerol-3-phosphate O-acyltransferase | 1-isohexadecanoyl-sn-glycerol 3-phosphate (14-methyl-pentadecanoyl, iso-C16) + fa6coa,Iso-C16:0 CoA Isohexadecanoyl-CoA → CoA + H+ + 1,2-diisohexadecanoyl-sn-glycerol 3-phosphate (14-methyl-pentadecanoyl, iso-C16) | cytosol | 2.3.1.51 | BN8908_RS11805 | -
DASYNI16: isohexadecanoyl-phosphatidate cytidylyltransferase | CTP + H+ + 1,2-diisohexadecanoyl-sn-glycerol 3-phosphate (14-methyl-pentadecanoyl, iso-C16) → CDP-1,2-diisohexadecanoylglycerol (14-methyl-pentadecanoyl, iso-C16) + Diphosphate | cytosol | 2.7.7.41 | BN8908_RS03880 | -
PSSAI16: isohexadecanoyl-CDPdiacylglycerol-serine O-phosphatidyltransferase | CDP-1,2-diisohexadecanoylglycerol (14-methyl-pentadecanoyl, iso-C16) + L-serine → CMP + H+ + Phosphatidylserine (14-methyl-pentadecanoyl, iso-C16) | cytosol | 2.7.8.8 | BN8908_RS12425 | -
PSDI16: isohexadecanoyl-phosphatidylserine decarboxylase | H+ + Phosphatidylserine (14-methyl-pentadecanoyl, iso-C16) → CO2 + Phosphatidylethanolamine (14-methyl-pentadecanoyl, iso-C16) | cytosol | 4.1.1.65 | BN8908_RS03875 | -
ACOAAGPATI17: isoheptadecanoyl-1-acylglycerol-3-phosphate O-acyltransferase | 1-isoheptadecanoyl-sn-glycerol 3-phosphate (15-methyl-hexadecanoyl, iso-C17) + fa11coa, Iso-C17:0 CoA Isoheptadecanoyl-CoA → CoA + 1,2-diisoheptadecanoyl-sn-glycerol 3-phosphate (15-methyl-hexadecanoyl, iso-C17) | cytosol | 2.3.1.51 | BN8908_RS11805 | -
DASYNI17: isoheptadecanoyl-phosphatidate cytidylyltransferase | CTP + H+ + 1,2-diisoheptadecanoyl-sn-glycerol 3-phosphate (15-methyl-hexadecanoyl, iso-C17) → CDP-1,2-diisoheptadecanoylglycerol (15-methyl-hexadecanoyl, iso-C17) + Diphosphate | cytosol | 2.7.7.41 | BN8908_RS03880 | -
PSSAI17: isoheptadecanoyl-CDPdiacylglycerol-serine O-phosphatidyltransferase | CDP-1,2-diisoheptadecanoylglycerol (15-methyl-hexadecanoyl, iso-C17) + L-serine → CMP + H+ + Phosphatidylserine (15-methyl-hexadecanoyl, iso-C17) | cytosol | 2.7.8.8 | BN8908_RS12425 | -
PSDI17: isoheptadecanoyl-phosphatidylserine decarboxylase | H+ + Phosphatidylserine (15-methyl-hexadecanoyl, iso-C17) → CO2 + Phosphatidylethanolamine (15-methyl-hexadecanoyl, iso-C17) | cytosol | 4.1.1.65 | BN8908_RS03875 | -
AGPAT140: 1-tetradecanoyl-sn-glycerol 3-phosphate O-acyltransferase (n-C14:0) | 1-tetradecanoyl-sn-glycerol 3-phosphate + Myristoyl-ACP (n-C14:0ACP) → acyl carrier protein + 1,2-ditetradecanoyl-sn-glycerol 3-phosphate | cytosol | 2.3.1.51 | BN8908_RS11805 | -
AGPAT161: 1-hexadec-7-enoyl-sn-glycerol 3-phosphate O-acyltransferase (n-C16:1) | 1-hexadec-9-enoyl-sn-glycerol 3-phosphate + cis-hexadec-9-enoyl-[acyl-carrier protein] (n-C16:1) → acyl carrier protein + 1,2-dihexadec-9-enoyl-sn-glycerol 3-phosphate | cytosol | 2.3.1.51 | BN8908_RS11805 | -
DASYN161: CDP-diacylglycerol synthetase (n-C16:1) | CTP + H+ + 1,2-dihexadec-9-enoyl-sn-glycerol 3-phosphate → CDP-1,2-dihexadec-9-enoylglycerol + Diphosphate | cytosol | 2.7.7.41 | BN8908_RS03880 | -
PSSA161: Phosphatidylserine syntase (n-C16:1) | CDP-1,2-dihexadec-9-enoylglycerol + L-serine → CMP + H+ + phosphatidylserine (dihexadec-9-enoyl, n-C16:1) | cytosol | 2.7.8.8 | BN8908_RS12425 | -
PSD161: Phosphatidylserine decarboxylase (n-C16:1) | H+ + phosphatidylserine (dihexadec-9-enoyl, n-C16:1) → CO2 + phosphatidylethanolamine (dihexadec-9enoyl, n-C16:1) | cytosol | 4.1.1.65 | BN8908_RS03875 | -
AGPAT180: 1-octadecanoyl-sn-glycerol 3-phosphate O-acyltransferase (n-C18:0) | 1-octadecanoyl-sn-glycerol 3-phosphate + Octadecanoyl-ACP (n-C18:0ACP) → acyl carrier protein + 1,2-dioctadecanoyl-sn-glycerol 3-phosphate | cytosol | 2.3.1.51 | BN8908_RS11805 | -
AGPAT181: 1-octadec-7-enoyl-sn-glycerol 3-phosphate O-acyltransferase (n-C18:1) | 1-octadec-11-enoyl-sn-glycerol 3-phosphate + cis-octadec-11-enoyl-[acyl-carrier protein] (n-C18:1) → acyl carrier protein + 1,2-dioctadec-11-enoyl-sn-glycerol 3-phosphate | cytosol | 2.3.1.51 | BN8908_RS11805 | -
DASYN181: CDP-diacylglycerol synthetase (n-C18:1) | CTP + H+ + 1,2-dioctadec-11-enoyl-sn-glycerol 3-phosphate → CDP-1,2-dioctadec-11-enoylglycerol + Diphosphate | cytosol | 2.7.7.41 | BN8908_RS03880 | -
PSSA181: Phosphatidylserine syntase (n-C18:1) | CDP-1,2-dioctadec-11-enoylglycerol + L-serine → CMP + H+ + phosphatidylserine (dioctadec-11-enoyl, n-C18:1) | cytosol | 2.7.8.8 | BN8908_RS12425 | -
PSD181: Phosphatidylserine decarboxylase (n-C18:1) | H+ + phosphatidylserine (dioctadec-11-enoyl, n-C18:1) → CO2 + phosphatidylethanolamine (dioctadec-11-enoyl, n-C18:1) | cytosol | 4.1.1.65 | BN8908_RS03875 | -
DAGK180: diacylglycerol kinase (n-C18:0) | 1,2-Diacyl-sn-glycerol (dioctadecanoyl, n-C18:0) + ATP → ADP + H+ + 1,2-dioctadecanoyl-sn-glycerol 3-phosphate | cytosol | 2.7.1.107 | - | -
GPDDA1: Glycerophosphodiester Phosphodiesterase (Glycerophosphocholine) | sn-Glycero-3-phosphocholine + H2O → Choline + Glycerol 3-phosphate + H+ | cytosol | 3.1.4.2, 3.1.4.46 | BN8908_RS16990 | -
G3PAT120: glycerol-3-phosphate acyltransferase (C12:0) | Dodecanoyl-ACP (n-C12:0ACP) + Glycerol 3-phosphate → 1-acyl-sn-glycerol 3-phosphate(2-) + acyl carrier protein | cytosol | 2.3.1.15 | BN8908_RS16180 | -
AGPAT120: 1-tetradecanoyl-sn-glycerol 3-phosphate O-acyltransferase (n-C12:0) | 1-acyl-sn-glycerol 3-phosphate(2-) + Dodecanoyl-ACP (n-C12:0ACP) → acyl carrier protein + 1,2-didodecanoyl-sn-glycerol 3-phosphate | cytosol | 2.3.1.51 | BN8908_RS11805 | -
DASYN120: CDP-diacylglycerol synthetase (n-C12:0) | CTP + H+ + 1,2-didodecanoyl-sn-glycerol 3-phosphate → CDP-1,2-didodecanoylglycerol + Diphosphate | cytosol | 2.7.7.41 | BN8908_RS03880 | -
PSSA120: Phosphatidylserine syntase (n-C12:0) | CDP-1,2-didodecanoylglycerol + L-serine → CMP + H+ + phosphatidylserine (didodecanoyl, n-C12:0) | cytosol | 2.7.8.8 | BN8908_RS12425 | -
PSD120: Phosphatidylserine decarboxylase (n-C12:0) | H+ + phosphatidylserine (didodecanoyl, n-C12:0) → CO2 + phosphatidylethanolamine (didodecanoyl, n-C12:0) | cytosol | 4.1.1.65 | BN8908_RS03875 | -
G3PAT141: glycerol-3-phosphate acyltransferase (C14:1) | Glycerol 3-phosphate + cis-tetradec-7-enoyl-[acyl-carrier protein] (n-C14:1) → 1-tetradec-7-enoyl-sn-glycerol 3-phosphate + acyl carrier protein | cytosol | 2.3.1.15 | BN8908_RS16180 | -
AGPAT141: 1-tetradec-7-enoyl-sn-glycerol 3-phosphate O-acyltransferase (n-C14:1) | 1-tetradec-7-enoyl-sn-glycerol 3-phosphate + cis-tetradec-7-enoyl-[acyl-carrier protein] (n-C14:1) → acyl carrier protein + 1,2-ditetradec-7-enoyl-sn-glycerol 3-phosphate | cytosol | 2.3.1.51 | BN8908_RS11805 | -
DASYN141: CDP-diacylglycerol synthetase (n-C14:1) | CTP + H+ + 1,2-ditetradec-7-enoyl-sn-glycerol 3-phosphate → CDP-1,2-ditetradec-7-enoylglycerol + Diphosphate | cytosol | 2.7.7.41 | BN8908_RS03880 | -
PSSA141: Phosphatidylserine syntase (n-C14:1) | CDP-1,2-ditetradec-7-enoylglycerol + L-serine → CMP + H+ + phosphatidylserine (ditetradec-7-enoyl, n-C14:1) | cytosol | 2.7.8.8 | BN8908_RS12425 | -
PSD141: Phosphatidylserine decarboxylase (n-C14:1) | H+ + phosphatidylserine (ditetradec-7-enoyl, n-C14:1) → CO2 + phosphatidylethanolamine (ditetradec-7-enoyl, n-C14:1) | cytosol | 4.1.1.65 | BN8908_RS03875 | -
G3PAT160: glycerol-3-phosphate acyltransferase (C16:0) | Glycerol 3-phosphate + Palmitoyl-ACP (n-C16:0ACP) → 1-hexadecanoyl-sn-glycerol 3-phosphate + acyl carrier protein | cytosol | 2.3.1.15 | BN8908_RS16180 | -
ACOAAGPAT160: palmitoyl-1-acylglycerol-3-phosphate O-acyltransferase | 1-hexadecanoyl-sn-glycerol 3-phosphate + Palmitoyl-CoA (n-C16:0CoA) → CoA + 1,2-dihexadecanoyl-sn-glycerol 3-phosphate | cytosol | 2.3.1.51 | BN8908_RS11805 | -
DASYN160: CDP-diacylglycerol synthetase (n-C16:0) | CTP + H+ + 1,2-dihexadecanoyl-sn-glycerol 3-phosphate → CDP-1,2-dihexadecanoylglycerol + Diphosphate | cytosol | 2.7.7.41 | BN8908_RS03880 | -
PSSA160: Phosphatidylserine syntase (n-C16:0) | CDP-1,2-dihexadecanoylglycerol + L-serine → CMP + H+ + phosphatidylserine (dihexadecanoyl, n-C16:0) | cytosol | 2.7.8.8 | BN8908_RS12425 | -
PSD160: Phosphatidylserine decarboxylase (n-C16:0) | H+ + phosphatidylserine (dihexadecanoyl, n-C16:0) → CO2 + phosphatidylethanolamine (dihexadecanoyl, n-C16:0) | cytosol | 4.1.1.65 | BN8908_RS03875 | -
AGPAT160: 1-hexadecanoyl-sn-glycerol 3-phosphate O-acyltransferase (n-C16:0) | 1-hexadecanoyl-sn-glycerol 3-phosphate + Palmitoyl-ACP (n-C16:0ACP) → acyl carrier protein + 1,2-dihexadecanoyl-sn-glycerol 3-phosphate | cytosol | 2.3.1.51 | BN8908_RS11805 | -
G3PD1: Glycerol-3-Phosphate Dehydrogenase (NAD) | Glycerol 3-phosphate + NAD+ ⇌ Dihydroxyacetone phosphate + H+ + NADH | cytosol | 1.1.1.94 | BN8908_RS01460 | -
ALKP: Alkaline Phosphatase | Dihydroxyacetone phosphate + H2O → glycerone + phosphate | cytosol | 3.1.3.1 | BN8908_RS13380 or BN8908_RS03365 | -
G3PD2: glycerol-3-phosphate dehydrogenase (NADP) | Glycerol 3-phosphate + NADP+ → Dihydroxyacetone phosphate + H+ + NADPH | cytosol | 1.1.1.94 | BN8908_RS01460 | -
GPDDA2: Glycerophosphodiester phosphodiesterase (Glycerophosphoethanolamine) | sn-Glycero-3-phosphoethanolamine + H2O → Ethanolamine + Glycerol 3-phosphate + H+ | cytosol | 3.1.4.46 | BN8908_RS16990 | -
GPDDA3: Glycerophosphodiester phosphodiesterase (Glycerophosphoserine) | Glycerophosphoserine + H2O → Glycerol 3-phosphate + H+ + L-serine | cytosol | 3.1.4.46 | BN8908_RS16990 | -
GPDDA4: Glycerophosphodiester phosphodiesterase (Glycerophosphoglycerol) | Glycerophosphoglycerol + H2O → Glycerol 3-phosphate + Glycerol + H+ | cytosol | 3.1.4.46 | BN8908_RS16990 | -
MALACPS: Malonyl-ACP synthase | Acetoacetyl-ACP + CO2 + CoA → Acetyl-CoA + H+ + Malonyl-[acyl-carrier protein] | cytosol | - | BN8908_RS11095 or BN8908_RS07720 or BN8908_RS15360 | -

Genes: BN8908_RS11805, BN8908_RS13380, BN8908_RS03365, BN8908_RS03880, BN8908_RS16180, BN8908_RS01460, BN8908_RS16990, BN8908_RS11095, BN8908_RS07720, BN8908_RS15360, BN8908_RS08275, BN8908_RS03875, BN8908_RS12425